Methylglyoxal Metabolism in Leptospira alexanderi serovar Manhao 3 str L 60
Subsystem of EMBL GEMs Leptospira alexanderi serovar Manhao 3 str L 60, a genome-scale metabolic model of Leptospira alexanderi serovar Manhao 3 str L 60. It holds 4 reactions and 5 genes.
The model file names no subsystems; reactions are grouped by the subsystem or pathway that their identifiers have in BiGG, VMH, KEGG or MetaCyc, so a group may be only a fragment of its pathway.

1. Methylglyoxal synthase (MGSA), EC 4.2.3.3
   Dihydroxyacetone phosphate => Methylglyoxal + Phosphate  (cytosol)
   Genes: WP_004505577.1 (can also be spontaneous)

2. L-Lactaldehyde:NADP+ 1-oxidoreductase (LALDO3), EC 1.2.1.49
   H+ + Methylglyoxal + NADPH => L-Lactaldehyde + NADP+  (cytosol)
   Genes: WP_020983113.1

3. Lactoylglutathione lyase (LGTHL), EC 4.4.1.5
   Reduced glutathione + Methylglyoxal => (R)-S-Lactoylglutathione  (cytosol)
   Genes: WP_010579091.1

4. Hydroxyacylglutathione hydrolase (GLYOX), EC 3.1.2.6
   H2O + (R)-S-Lactoylglutathione => Reduced glutathione + H+ + D-Lactate  (cytosol)
   Genes: WP_010579146.1 or WP_078123623.1